DTTP biosynthesis in Virgibacillus salinus

Class: Pyrimidine metabolism. Proteins placed by automatic annotation (unreviewed entries).

Member: thymidylate synthase (EC 2.1.1.45). Genes: thyA (SAMN05216231_1926, A0A1H1BWE7)
  dUMP + (6R)-5,10-methylene-5,6,7,8-tetrahydrofolate = 7,8-dihydrofolate + dTMP [RHEA:12104]
